Organism: Hyphobacterium CCMP332, genome GCF_014323565.1 (Alphaproteobacteria); 1 of 4 orthologous groups of one pathway present.

- ProC, Pyrroline-5-carboxylate reductase (COG0345; EC 1.5.1.2): HXX25_RS01740 (WP_187166819.1, 276 aa)
  (1) L-proline + NAD(+) = (S)-1-pyrroline-5-carboxylate + NADH + 2 H(+). (2) L-proline + NADP(+) = (S)-1-pyrroline-5-carboxylate + NADPH + 2 H(+)
Not found in this genome: ProB (COG0263), ProA (COG0014), OCDMu (COG2423)

Pathway or system: Proline biosynthesis.
